Nitrotoluene degradation - Brucella vulpis
KEGG pathway bvl00633
Organism: Brucella vulpis (Prokaryotes > Bacteria > Alphaproteobacteria > Brucella)
The steps and any description are KEGG's general ones. This genome's genes are matched to them by orthology.
Class: Metabolism > Xenobiotics biodegradation and metabolism

[Reactions]
- Trinitrotoluene => 4-Hydroxylamino-2,6-dinitrotoluene. Trinitrotoluene + 2 NADPH + 2 H+ <=> 4-Hydroxylamino-2,6-dinitrotoluene + 2 NADP+ + H2O (R08014, EC 1.-.-.-). Catalysed by N-ethylmaleimide reductase: BF3285c2_0425.
- Trinitrotoluene => 4-Hydroxylamino-2,6-dinitrotoluene. Trinitrotoluene + 2 NADH + 2 H+ <=> 4-Hydroxylamino-2,6-dinitrotoluene + 2 NAD+ + H2O (R08017, EC 1.-.-.-). Catalysed by N-ethylmaleimide reductase: BF3285c2_0425.
- Trinitrotoluene => 2-Hydroxylamino-4,6-dinitrotoluene. Trinitrotoluene + 2 NADH + 2 H+ <=> 2-Hydroxylamino-4,6-dinitrotoluene + 2 NAD+ + H2O (R08042, EC 1.-.-.-). Catalysed by N-ethylmaleimide reductase: BF3285c2_0425.
